EMBL GEMs Maribacter stanieri DSM 19891: Butanoate metabolism
Organism: Maribacter stanieri DSM 19891
3 reactions and 4 genes.
The model file names no subsystems; reactions are grouped by the subsystem or pathway that their identifiers have in BiGG, VMH, KEGG or MetaCyc, so a group may be only a fragment of its pathway.

1. Acetoin dehydrogenase (ACTD), EC 1.1.1.303
   NAD+ + R Acetoin -> H+ + NADH + Diacetyl  (cytosol)
   Genes: BM296_RS08970 [WP_091902988_1]

2. Acetoin dehydrogenase (ACTDa)
   NADP+ + R Acetoin -> H+ + NADPH + Diacetyl  (cytosol)
   Genes: BM296_RS08970 [WP_091902988_1]

3. HCO3 equilibration reaction (HCO3E), EC 4.2.1.1
   CO2 + H2O <-> H+ + Bicarbonate  (cytosol)
   Genes: BM296_RS02680 [WP_027065700_1] or can [WP_027067397_1] or BM296_RS02670 [WP_091901252_1] (can also be spontaneous)